Pathway: Steroid biosynthesis - Hippoglossus stenolepis (Pacific halibut)
KEGG pathway hsp00100
Organism: Hippoglossus stenolepis (Pacific halibut) (Eukaryotes > Animals > Fishes > other Teleostei)
Projected from a reference pathway through KEGG orthologs, so not all of it need apply to this organism.
Class: Metabolism > Lipid metabolism

Cholesterol biosynthesis, FPP => cholesterol (module M00101, complete in this genome)
1. trans,trans-Farnesyl diphosphate => Presqualene diphosphate. 2 trans,trans-Farnesyl diphosphate <=> Diphosphate + Presqualene diphosphate (R00702, EC 2.5.1.21). Catalysed by farnesyl-diphosphate farnesyltransferase: fdft1 (118099515).
2. Presqualene diphosphate => Squalene. Presqualene diphosphate + NADPH + H+ <=> Diphosphate + Squalene + NADP+ (R02872, EC 2.5.1.21). Catalysed by farnesyl-diphosphate farnesyltransferase: fdft1.
3. Squalene => (S)-2,3-Epoxysqualene. Squalene + Oxygen + [Reduced NADPH---hemoprotein reductase] <=> (S)-2,3-Epoxysqualene + [Oxidized NADPH---hemoprotein reductase] + H2O (R02874, EC 1.14.14.17). Catalysed by squalene monooxygenase: sqlea (118113113).
4. (S)-2,3-Epoxysqualene <=> Lanosterol (R03199, EC 5.4.99.7). Catalysed by lanosterol synthase: lss (118119648).
5. Lanosterol => 4,4-Dimethyl-5alpha-cholesta-8,14,24-trien-3beta-ol. Lanosterol + 3 [Reduced NADPH---hemoprotein reductase] + 3 Oxygen <=> 4,4-Dimethyl-5alpha-cholesta-8,14,24-trien-3beta-ol + Formate + 3 [Oxidized NADPH---hemoprotein reductase] + 4 H2O (R05640, EC 1.14.14.154). Catalysed by sterol 14alpha-demethylase: cyp51a1 (118125232).
6. 4,4-Dimethyl-5alpha-cholesta-8,14,24-trien-3beta-ol => 14-Demethyllanosterol. 14-Demethyllanosterol + NADP+ <=> 4,4-Dimethyl-5alpha-cholesta-8,14,24-trien-3beta-ol + NADPH + H+ (R05639, EC 1.3.1.70). Catalysed by Delta14-sterol reductase: tm7sf2 (118121762); Delta14-sterol reductase (lamin-B receptor): lbr (118099152).
7. 14-Demethyllanosterol => 4alpha-Methylzymosterol-4-carboxylate. 14-Demethyllanosterol + 6 Ferrocytochrome b5 + 3 Oxygen + 6 H+ <=> 4alpha-Methylzymosterol-4-carboxylate + 6 Ferricytochrome b5 + 4 H2O (R07509, EC 1.14.18.9). Catalysed by methylsterol monooxygenase: msmo1 (118121183).
8. 4alpha-Methylzymosterol-4-carboxylate => 3-Keto-4-methylzymosterol. 4alpha-Methylzymosterol-4-carboxylate + NADP+ <=> 3-Keto-4-methylzymosterol + NADPH + H+ + CO2 (R07494, EC 1.1.1.170). Catalysed by sterol-4alpha-carboxylate 3-dehydrogenase (decarboxylating): nsdhl (118111862).
9. 3-Keto-4-methylzymosterol => 4alpha-Methylzymosterol. 3-Keto-4-methylzymosterol + NADPH + H+ <=> 4alpha-Methylzymosterol + NADP+ (R07495, EC 1.1.1.270). Catalysed by 17beta-estradiol 17-dehydrogenase / 3beta-hydroxysteroid 3-dehydrogenase: 118118430, hsd17b7 (118121021).
10. 4alpha-Methylzymosterol => 4alpha-Carboxy-5alpha-cholesta-8,24-dien-3beta-ol. 4alpha-Methylzymosterol + 6 Ferrocytochrome b5 + 3 Oxygen + 6 H+ <=> 4alpha-Carboxy-5alpha-cholesta-8,24-dien-3beta-ol + 6 Ferricytochrome b5 + 4 H2O (R12403, EC 1.14.18.9). Catalysed by methylsterol monooxygenase: msmo1.
11. 4alpha-Carboxy-5alpha-cholesta-8,24-dien-3beta-ol => Zymosterone. 4alpha-Carboxy-5alpha-cholesta-8,24-dien-3beta-ol + NADP+ <=> Zymosterone + NADPH + H+ + CO2 (R12404, EC 1.1.1.170). Catalysed by sterol-4alpha-carboxylate 3-dehydrogenase (decarboxylating): nsdhl.
12. Zymosterone => Zymosterol. Zymosterone + NADPH + H+ <=> Zymosterol + NADP+ (R12405, EC 1.1.1.270). Catalysed by 17beta-estradiol 17-dehydrogenase / 3beta-hydroxysteroid 3-dehydrogenase: 118118430, hsd17b7.
13. Zymosterol <=> 5alpha-Cholest-8-en-3beta-ol. Zymosterol + NADPH + H+ <=> 5alpha-Cholest-8-en-3beta-ol + NADP+ (R07498, EC 1.3.1.72). Catalysed by Delta24-sterol reductase: dhcr24 (118120790).
14. 5alpha-Cholest-8-en-3beta-ol => Lathosterol. Lathosterol <=> 5alpha-Cholest-8-en-3beta-ol (R03353, EC 5.3.3.5). Catalysed by cholestenol Delta-isomerase: 118111509.
15. Lathosterol => 7-Dehydrocholesterol. Lathosterol + 2 Ferrocytochrome b5 + Oxygen + 2 H+ <=> 7-Dehydrocholesterol + 2 Ferricytochrome b5 + 2 H2O (R07215, EC 1.14.19.20). Catalysed by Delta7-sterol 5-desaturase: 118110061, sc5d (118121664).
16. 7-Dehydrocholesterol => Cholesterol. Cholesterol + NAD+ <=> 7-Dehydrocholesterol + NADH + H+ (R01451, EC 1.3.1.21). Catalysed by 7-dehydrocholesterol reductase: dhcr7 (118113349). Alternatively: Cholesterol + NADP+ <=> 7-Dehydrocholesterol + NADPH + H+ (R01456, EC 1.3.1.21). Catalysed by 7-dehydrocholesterol reductase: dhcr7.

Cholecalciferol biosynthesis (module M00103, complete in this genome)
1. 7-Dehydrocholesterol => Vitamin D3. 7-Dehydrocholesterol + hn <=> Vitamin D3 (R03311). Non-enzymatic.
2. Vitamin D3 => Calcidiol. Calcidiol + [Oxidized NADPH---hemoprotein reductase] + H2O <=> Vitamin D3 + [Reduced NADPH---hemoprotein reductase] + Oxygen (R03611, EC 1.14.14.24). Catalysed by vitamin D 25-hydroxylase: cyp2r1 (118107013).
3. Calcidiol => Calcitriol. Calcidiol + 2 Reduced adrenal ferredoxin + 2 H+ + Oxygen <=> Calcitriol + Oxidized adrenal ferredoxin + H2O (R03610, EC 1.14.15.18). Catalysed by calcidiol 1-monooxygenase (25-hydroxyvitamin D3 1alpha-hydroxylase): cyp27b1 (118104984).

Further reactions
- Obtusifoliol => 4alpha-Methyl-5alpha-ergosta-8,14,24(28)-trien-3beta-ol. Obtusifoliol + 3 [Reduced NADPH---hemoprotein reductase] + 3 Oxygen <=> 4alpha-Methyl-5alpha-ergosta-8,14,24(28)-trien-3beta-ol + Formate + 3 [Oxidized NADPH---hemoprotein reductase] + 4 H2O (R05731, EC 1.14.14.154). Catalysed by sterol 14alpha-demethylase: cyp51a1.
- 4alpha-Methyl-5alpha-ergosta-8,14,24(28)-trien-3beta-ol => 4alpha-Methylfecosterol. 4alpha-Methyl-5alpha-ergosta-8,14,24(28)-trien-3beta-ol + NADPH + H+ <=> 4alpha-Methylfecosterol + NADP+ (R07483, EC 1.3.1.70). Catalysed by Delta14-sterol reductase: tm7sf2.
- 4alpha-Methylfecosterol <=> 24-Methylenelophenol (R07484, EC 5.3.3.5). Catalysed by cholestenol Delta-isomerase: 118111509.
- Delta7-Avenasterol => 5-Dehydroavenasterol. Delta7-Avenasterol + 2 Ferrocytochrome b5 + Oxygen + 2 H+ <=> 5-Dehydroavenasterol + 2 Ferricytochrome b5 + 2 H2O (R07486, EC 1.14.19.20). Catalysed by Delta7-sterol 5-desaturase: 118110061, sc5d.
- 5-Dehydroavenasterol <=> Isofucosterol (R07487, EC 1.3.1.21). Catalysed by 7-dehydrocholesterol reductase: dhcr7.
- Isofucosterol => beta-Sitosterol. Isofucosterol + NADPH + H+ <=> beta-Sitosterol + NADP+ (R07488, EC 1.3.1.-). Catalysed by Delta24-sterol reductase: dhcr24.
- Episterol => 5-Dehydroepisterol. Episterol + 2 Ferrocytochrome b5 + Oxygen + 2 H+ <=> 5-Dehydroepisterol + 2 Ferricytochrome b5 + 2 H2O (R07491, EC 1.14.19.20). Catalysed by Delta7-sterol 5-desaturase: 118110061, sc5d.
- 5-Dehydroepisterol <=> 24-Methylenecholesterol (R07492, EC 1.3.1.21). Catalysed by 7-dehydrocholesterol reductase: dhcr7.
- 24-Methylenecholesterol => Campesterol. 24-Methylenecholesterol + NADPH + H+ <=> Campesterol + NADP+ (R07493, EC 1.3.1.-). Catalysed by Delta24-sterol reductase: dhcr24.
- Episterol => 5,7,24(28)-Ergostatrienol. Episterol + 2 Ferrocytochrome b5 + Oxygen + 2 H+ <=> 5,7,24(28)-Ergostatrienol + 2 Ferricytochrome b5 + 2 H2O (R07505). Catalysed by Delta7-sterol 5-desaturase: 118110061, sc5d.
- 24-Methylenecholesterol => 24-epi-Campesterol. 24-Methylenecholesterol + NADPH + H+ <=> 24-epi-Campesterol + NADP+ (R11096, EC 1.3.1.-). Catalysed by Delta24-sterol reductase: dhcr24.
- Lanosterol <=> 24,25-Dihydrolanosterol. Lanosterol + NADPH + H+ <=> 24,25-Dihydrolanosterol + NADP+ (R03689, EC 1.3.1.72). Catalysed by Delta24-sterol reductase: dhcr24.
- Lanosterol => 4,4-Dimethyl-5alpha-cholesta-8,14,24-trien-3beta-ol. Lanosterol + 6 Reduced ferredoxin + 6 H+ + 3 Oxygen <=> 4,4-Dimethyl-5alpha-cholesta-8,14,24-trien-3beta-ol + Formate + 6 Oxidized ferredoxin + 4 H2O (R12323, EC 1.14.15.36). Catalysed by sterol 14alpha-demethylase: cyp51a1.
- 14-Demethyllanosterol <=> 4,4-Dimethyl-5alpha-cholesta-8-en-3beta-ol. 14-Demethyllanosterol + NADPH + H+ <=> 4,4-Dimethyl-5alpha-cholesta-8-en-3beta-ol + NADP+ (R07499, EC 1.3.1.72). Catalysed by Delta24-sterol reductase: dhcr24.
- Zymosterol <=> 5alpha-Cholesta-7,24-dien-3beta-ol (R04804, EC 5.3.3.5). Catalysed by cholestenol Delta-isomerase: 118111509.
- 7-Dehydrodesmosterol <=> 7-Dehydrocholesterol. 7-Dehydrodesmosterol + NADPH + H+ <=> 7-Dehydrocholesterol + NADP+ (R07507, EC 1.3.1.72). Catalysed by Delta24-sterol reductase: dhcr24.
- Lathosterol <=> 5alpha-Cholesta-7,24-dien-3beta-ol. Lathosterol + NADP+ <=> 5alpha-Cholesta-7,24-dien-3beta-ol + NADPH + H+ (R05703, EC 1.3.1.72). Catalysed by Delta24-sterol reductase: dhcr24.
- Cholesterol <=> Desmosterol. Cholesterol + NADP+ <=> Desmosterol + H+ + NADPH (R01457, EC 1.3.1.72). Catalysed by Delta24-sterol reductase: dhcr24.
- Cholesterol <=> Cholesterol ester. Acyl-CoA + Cholesterol <=> CoA + Cholesterol ester (R01461, EC 2.3.1.26). Catalysed by sterol O-acyltransferase: soat2 (118105418), soat1 (118121497).
- Cholesterol ester => Cholesterol. Cholesterol ester + H2O <=> Cholesterol + Fatty acid (R01462, EC 3.1.1.13). Catalysed by lysosomal acid lipase/cholesteryl ester hydrolase: lipf (118100763); bile salt-stimulated lipase: 118114697, cel.2 (118125792), 118125836, 118126035.
- Calcidiol => Secalciferol. Calcidiol + 2 Reduced adrenal ferredoxin + 2 H+ + Oxygen <=> Secalciferol + 2 Oxidized adrenal ferredoxin + H2O (R09516, EC 1.14.15.16). Catalysed by vitamin D3 24-hydroxylase: cyp24a1 (118103196).
- Calcitriol => Calcitetrol. Calcitriol + 2 Reduced adrenal ferredoxin + 2 H+ + Oxygen <=> Calcitetrol + 2 Oxidized adrenal ferredoxin + H2O (R09515, EC 1.14.15.16). Catalysed by vitamin D3 24-hydroxylase: cyp24a1.

Modules complete in this genome
- Cholecalciferol biosynthesis (M00103)
- Cholesterol biosynthesis, FPP => cholesterol (M00101)
